Pathway: RNA polymerase - Riemerella anatipestifer ATCC 11845 = DSM 15868
KEGG pathway rai03020
Organism: Riemerella anatipestifer ATCC 11845 = DSM 15868 (Prokaryotes > Bacteria > Bacteroidota > Riemerella)
Projected from a reference pathway through KEGG orthologs, so not all of it need apply to this organism.
Class: Genetic Information Processing > Transcription

## Genes
RA0C_1805: DNA-directed RNA polymerase subunit beta [K03043; EC 2.7.7.6]
RA0C_1806: DNA-directed RNA polymerase subunit beta [K03046; EC 2.7.7.6]
RA0C_1130: DNA-directed RNA polymerase subunit alpha [K03040; EC 2.7.7.6]
